GMP biosynthesis via salvage pathway in Roseomonas mucosa

Class: Purine metabolism. Proteins placed by automatic annotation (unreviewed entries).

Sub-pathway: GMP from guanine
Step 1 of 1: hypoxanthine phosphoribosyltransferase (EC 2.4.2.8); xanthine phosphoribosyltransferase (EC 2.4.2.22). Genes: gpt (APZ41_007700, A0A1S8D7Y1)
  IMP + diphosphate = hypoxanthine + 5-phospho-alpha-D-ribose 1-diphosphate [RHEA:17973]
  GMP + diphosphate = guanine + 5-phospho-alpha-D-ribose 1-diphosphate [RHEA:25424]
  XMP + diphosphate = xanthine + 5-phospho-alpha-D-ribose 1-diphosphate [RHEA:10800]
